Organism: Corallococcus exercitus. Proteins placed by automatic annotation (unreviewed entries).

Sub-pathway: protoheme from protoporphyrin-IX
Step 1 of 1: protoporphyrin ferrochelatase (EC 4.98.1.1); coproporphyrin ferrochelatase (EC 4.99.1.9). Genes: hemH (HMI49_28685, A0A7Y4NU25)
  heme b + 2 H(+) = protoporphyrin IX + Fe(2+) [RHEA:22584]
  Fe-coproporphyrin III + 2 H(+) = coproporphyrin III + Fe(2+) [RHEA:49572]

Pathway: protoheme biosynthesis (porphyrin-containing compound metabolism) in Corallococcus exercitus.
